# RNA processing > organelle machinery > RNA modification > C-to-U RNA editing > RNA editing factor (ORRM)

Organism: Lupinus albus
Source: MapMan bin assignment (PLAZA 5.0)

Genes assigned to this bin (7):
Lalb_Chr13g0302851, Lalb_Chr02g0151701, Lalb_Chr04g0258441, Lalb_Chr23g0278341, Lalb_Chr11g0075921, Lalb_Chr03g0030211, Lalb_Chr01g0006241

Identifier: 16.11.3.3.2
Parent bin: RNA processing > organelle machinery > RNA modification > C-to-U RNA editing
